Organism: Pan paniscus
Source: Rat Genome Database Pathway Ontology annotations
Evidence codes: ISO sequence orthology

Genes annotated directly (17):
- AHCY (adenosylhomocysteinase): ISO PMID:11741948; ISO PMID:20814827
- AS3MT (arsenite methyltransferase): ISO PMID:11790780
- CARM1 (coactivator associated arginine methyltransferase 1): ISO PMID:15866169
- COMT (catechol-O-methyltransferase): ISO PMID:12584150
- DNMT1 (DNA methyltransferase 1): ISO PMID:12473678
- GAMT (guanidinoacetate N-methyltransferase): ISO PMID:15533043
- HNMT (histamine N-methyltransferase): ISO PMID:11566133
- MTHFR (methylenetetrahydrofolate reductase): ISO PMID:20814827
- NNMT (nicotinamide N-methyltransferase): ISO PMID:15922112
- PCMT1 (protein-L-isoaspartate (D-aspartate) O-methyltransferase): ISO PMID:8263531
- PEMT (phosphatidylethanolamine N-methyltransferase): ISO PMID:8344945
- PNMT (phenylethanolamine N-methyltransferase): ISO PMID:12438084
- PRMT1 (protein arginine methyltransferase 1): ISO PMID:15866169
- PRMT5 (protein arginine methyltransferase 5): ISO PMID:15866169
- PRMT6 (protein arginine methyltransferase 6): ISO PMID:15866169
- RNMT (RNA guanine-7 methyltransferase): ISO PMID:11472630
- SETDB1 (SET domain bifurcated histone lysine methyltransferase 1): ISO PMID:11959841

Further genes annotated to more specific terms (11):
ALDH7A1, BHMT, CBS, CDO1, CHDH, CSAD, CTH, MAT2A, MAT2B, MTR, MTRR

Pathway: homocysteine metabolic pathway
Homocysteine (Hcy) metabolism is at the intersection of two pathways: the remethylation pathway that regenerates methionine and thus the methionine cycle and the transsulfuration pathway that gives rise to cysteine and derivatives. The Hcy pathway also engages choline, folate and vitamin metabolism and links to the metabolism of other amino acids and compounds.
Identifier: PW:0000398
Parent terms: is a metabolic pathway of other amino acids; part of S-adenosylmethionine homeostasis pathway
Child terms with annotated genes: remethylation pathway of homocysteine metabolism - cobalamin dependent (3); transsulfuration pathway of homocysteine metabolism (4); remethylation pathway of homocysteine metabolism - cobalamin independent, betaine dependent (8)
